Organism: Manihot esculenta
Source: MapMan bin assignment (MapMan store resource 540)

Component DDP (4):
- LOC110618321 (DDT domain-containing protein PTM)
- LOC110612815 (DDT domain-containing protein PTM)
- LOC110626301 (DDT domain-containing protein PTM)
- LOC110630810 (DDT domain-containing protein PTM)

Component MSI3 (1):
LOC110612930

MapMan bin: Chromatin organisation > nucleosome remodeling > ISWI chromatin remodeling complexes > ISWI-CDM complex
Identifier: 12.4.2.2
Parent bin: Chromatin organisation > nucleosome remodeling > ISWI chromatin remodeling complexes
Child terms with annotated genes: Chromatin organisation > nucleosome remodeling > ISWI chromatin remodeling complexes > ISWI-CDM complex > component DDP (4); Chromatin organisation > nucleosome remodeling > ISWI chromatin remodeling complexes > ISWI-CDM complex > component MSI3 (1)
